Organism: Pseudoduganella namucuonensis. Proteins placed by automatic annotation (unreviewed entries).

Sub-pathway: sulfite from sulfate
Step 1 of 3: sulfate adenylyltransferase (EC 2.7.7.4). Genes: cysD (SAMN05216552_106220, A0A1I7M5V5)
  sulfate + ATP + H(+) = adenosine 5'-phosphosulfate + diphosphate [RHEA:18133]
Step 1 of 3: sulfate adenylyltransferase (EC 2.7.7.4); adenylyl-sulfate kinase (EC 2.7.1.25). Genes: cysC (SAMN05216552_106219, A0A1I7M5T2)
  sulfate + ATP + H(+) = adenosine 5'-phosphosulfate + diphosphate [RHEA:18133]
  adenosine 5'-phosphosulfate + ATP = 3'-phosphoadenylyl sulfate + ADP + H(+) [RHEA:24152]
Step 2 of 3: adenylyl-sulfate kinase (EC 2.7.1.25). Genes: cysC (SAMN05216552_103592, A0A1I7LR71), cysC (SAMN05216552_104827, A0A1I7M1X9)
  adenosine 5'-phosphosulfate + ATP = 3'-phosphoadenylyl sulfate + ADP + H(+) [RHEA:24152]

Pathway: hydrogen sulfide biosynthesis (sulfur metabolism) in Pseudoduganella namucuonensis.
